5-phospho-alpha-D-ribose 1-diphosphate biosynthesis in Blastopirellula marina DSM 3645

Class: Metabolic intermediate biosynthesis. Proteins placed by automatic annotation (unreviewed entries).

Sub-pathway: 5-phospho-alpha-D-ribose 1-diphosphate from D-ribose 5-phosphate (route I)
Step 1 of 1: ribose-phosphate diphosphokinase (EC 2.7.6.1). Genes: prs (DSM3645_09767, A3ZLP4)
  D-ribose 5-phosphate + ATP = 5-phospho-alpha-D-ribose 1-diphosphate + AMP + H(+) [RHEA:15609]
